Cytoskeleton organisation > actin and tubulin folding > Prefoldin co-chaperone complex > component PFD1
Solanum lycopersicum, MapMan bin assignment (MapMan store resource 539)

Identifier: 20.3.2.1
Parent bin: Cytoskeleton organisation > actin and tubulin folding > Prefoldin co-chaperone complex

Genes assigned to this bin (1):
- LOC101266140 (prefoldin subunit 1)
